Organism: Micromonas commoda
Source: MapMan bin assignment (PLAZA 5.0)

Component Mic60 (1):
MCO12G391

Component DGS1 (1):
MCO07G292

MapMan bin: Lipid metabolism > glycerolipid biosynthesis > phosphatidylethanolamine > mitochondrial phosphatidylserine decarboxylation pathway > membrane juxtaposition-dependent route > MICOS complex
Identifier: 5.2.4.3.2.1
Parent bin: Lipid metabolism > glycerolipid biosynthesis > phosphatidylethanolamine > mitochondrial phosphatidylserine decarboxylation pathway > membrane juxtaposition-dependent route
Child terms with annotated genes: Lipid metabolism > glycerolipid biosynthesis > phosphatidylethanolamine > mitochondrial phosphatidylserine decarboxylation pathway > membrane juxtaposition-dependent route > MICOS complex > component Mic60 (1); Lipid metabolism > glycerolipid biosynthesis > phosphatidylethanolamine > mitochondrial phosphatidylserine decarboxylation pathway > membrane juxtaposition-dependent route > MICOS complex > component DGS1 (1)
